Organism: Homo sapiens
Evidence: text mining, prediction, high-throughput screens or automatic expansion of pathway diagrams; not curated as such by hand

Text-mined or predicted regulation:
1. Transcription factors without a cited paper, each regulates transcription of [this gene product]: CEBPA, CTCF, ESR1, ETS1, FOS, FOXA1, FOXP1, GATA2, HNF4A, MITF, PRDM14, STAT1, TFAP2C, TP53, ZNF263 [PAZAR, DoRothEA confidence D]; EGR1 [ENCODE-proximal, PAZAR, DoRothEA confidence D]; MBD1 [ReMap, DoRothEA confidence D]; REST [ENCODE-proximal, HOCOMOCO, JASPAR, ReMap, DoRothEA confidence C]

Target: TMEM181
Identifier: Q9P2C4
Protein name: Transmembrane protein 181